One subsystem of phaeogem Schizocladia ischiensis, a genome-scale metabolic model of Schizocladia ischiensis: 4 reactions and 19 genes.

1. 4-Fumarylacetoacetate fumarylhydrola
   H2O + 4-fumaryl-acetoacetate -> acetoacetate + H+ + fumarate  (cytosol)
   Genes: S_ischiensis_contig22_6816_1

2. L-Tyrosine:2-oxoglutarate aminotransferase
   L-tyrosine + 2-oxoglutarate <-> 3-(4-hydroxyphenyl)pyruvate + L-glutamate  (cytosol)
   Genes: (S_ischiensis_contig24_7459_1) or (S_ischiensis_contig39_11679_1) or (S_ischiensis_contig4_11894_1) or (S_ischiensis_contig1_353_1) or (S_ischiensis_contig38_11614_1) or (S_ischiensis_contig80_19842_1) or (S_ischiensis_contig4_11893_1) or (S_ischiensis_contig1_263_1) or (S_ischiensis_contig4_11894_1 and S_ischiensis_contig4_11893_1) or (S_ischiensis_contig73_18684_1) or (S_ischiensis_contig55_15483_1) or (S_ischiensis_contig18_4897_1 and S_ischiensis_contig6_16255_1)

3. 4-Hydroxyphenylpyruvate:oxygen oxidoreductase
   3-(4-hydroxyphenyl)pyruvate + dioxygen -> CO2 + homogentisate  (cytosol)
   Genes: (S_ischiensis_contig51_14775_1) or (S_ischiensis_contig9_20624_1 and S_ischiensis_contig28_8492_1) or (S_ischiensis_contig51_14776_1) or (S_ischiensis_contig41_12486_1)

4. Homogentisate:oxygen 1,2-oxidoreductase (decyclizing)
   dioxygen + homogentisate -> H+ + 4-maleyl-acetoacetate  (cytosol)
   Genes: S_ischiensis_contig1_293_1

Genes: S_ischiensis_contig51_14775_1, S_ischiensis_contig9_20624_1, S_ischiensis_contig28_8492_1, S_ischiensis_contig51_14776_1, S_ischiensis_contig41_12486_1, S_ischiensis_contig22_6816_1, S_ischiensis_contig1_293_1, S_ischiensis_contig24_7459_1, S_ischiensis_contig39_11679_1, S_ischiensis_contig4_11894_1, S_ischiensis_contig1_353_1, S_ischiensis_contig38_11614_1, S_ischiensis_contig80_19842_1, S_ischiensis_contig4_11893_1, S_ischiensis_contig1_263_1, S_ischiensis_contig73_18684_1, S_ischiensis_contig55_15483_1, S_ischiensis_contig18_4897_1, S_ischiensis_contig6_16255_1

Subsystem: L-tyrosine degradation I